Phytohormone action > abscisic acid > perception and signalling > perception modulator (ABAR)
Spirodela polyrhiza, MapMan bin assignment (PLAZA 5.0)

Identifier: 11.1.2.6
Parent bin: Phytohormone action > abscisic acid > perception and signalling

Genes assigned to this bin (1):
- Spipo22G0000400
